One subsystem of PlantCoreMetabolism v2.0.0 (sshameer/Vallarino_et_al_2021), a genome-scale metabolic model of Solanum lycopersicum: 8 reactions and 15 genes.

reaction | equation | compartment | EC | gene rule | PMID
MALATE-DEH-RXN:Malate dehydrogenase | L-Malate + NAD <=> OXALACETIC_ACID + H+ + NADH | cytoplasm | 1.1.1.37 | Solyc09g090140_._3 or Solyc09g091070_._2 or Solyc01g106480_._3 or mMDH2 [Solyc12g014180_._2] or mMDH1 [Solyc07g062650_._3] or Solyc01g090710_._3 or LOC101258932 [Solyc03g115990_._2] or LOC101249428 [Solyc02g063490_._3] | -
ASPAMINOTRANS-RXN:Aspartate aminotransferase | L-ASPARTATE + 2-KETOGLUTARATE <=> OXALACETIC_ACID + L-Glutamate | cytoplasm | 2.6.1.1 | LOC101244094 [Solyc07g055210_._3] or LOC101260072 [Solyc08g068330_._3] or LOC101261642 [Solyc08g041870_._3] or Solyc10g075175_._1 or Solyc10g075170_._2 or PAT [Solyc04g054710_._3] or Solyc07g032740_._3 | -
ASPAMINOTRANS-RXN:Aspartate aminotransferase | L-ASPARTATE + 2-KETOGLUTARATE <=> L-Glutamate + OXALACETIC_ACID | mitochondrion | 2.6.1.1 | LOC101244094 [Solyc07g055210_._3] or LOC101260072 [Solyc08g068330_._3] or LOC101261642 [Solyc08g041870_._3] or Solyc10g075175_._1 or Solyc10g075170_._2 or PAT [Solyc04g054710_._3] or Solyc07g032740_._3 | -
MALATE-DEH-RXN:Malate dehydrogenase | NAD + L-Malate <=> NADH + H+ + OXALACETIC_ACID | mitochondrion | 1.1.1.37 | Solyc09g090140_._3 or Solyc09g091070_._2 or Solyc01g106480_._3 or mMDH2 [Solyc12g014180_._2] or mMDH1 [Solyc07g062650_._3] or Solyc01g090710_._3 or LOC101258932 [Solyc03g115990_._2] or LOC101249428 [Solyc02g063490_._3] | -
ASPAMINOTRANS-RXN:Aspartate aminotransferase | L-ASPARTATE + 2-KETOGLUTARATE <=> OXALACETIC_ACID + L-Glutamate | plastid | 2.6.1.1 | LOC101244094 [Solyc07g055210_._3] or LOC101260072 [Solyc08g068330_._3] or LOC101261642 [Solyc08g041870_._3] or Solyc10g075175_._1 or Solyc10g075170_._2 or PAT [Solyc04g054710_._3] or Solyc07g032740_._3 | -
MALATE-DEH-RXN:Malate dehydrogenase | L-Malate + NAD <=> NADH + H+ + OXALACETIC_ACID | plastid | 1.1.1.37 | Solyc09g090140_._3 or Solyc09g091070_._2 or Solyc01g106480_._3 or mMDH2 [Solyc12g014180_._2] or mMDH1 [Solyc07g062650_._3] or Solyc01g090710_._3 or LOC101258932 [Solyc03g115990_._2] or LOC101249428 [Solyc02g063490_._3] | -
ASPAMINOTRANS-RXN:Aspartate aminotransferase | L-ASPARTATE + 2-KETOGLUTARATE <=> L-Glutamate + OXALACETIC_ACID | peroxisome | 2.6.1.1 | LOC101244094 [Solyc07g055210_._3] or LOC101260072 [Solyc08g068330_._3] or LOC101261642 [Solyc08g041870_._3] or Solyc10g075175_._1 or Solyc10g075170_._2 or PAT [Solyc04g054710_._3] or Solyc07g032740_._3 | -
MALATE-DEH-RXN:Malate dehydrogenase | NAD + L-Malate <=> NADH + OXALACETIC_ACID + H+ | peroxisome | 1.1.1.37 | Solyc09g090140_._3 or Solyc09g091070_._2 or Solyc01g106480_._3 or mMDH2 [Solyc12g014180_._2] or mMDH1 [Solyc07g062650_._3] or Solyc01g090710_._3 or LOC101258932 [Solyc03g115990_._2] or LOC101249428 [Solyc02g063490_._3] | -

Genes: Solyc09g090140_._3, Solyc09g091070_._2, Solyc01g106480_._3, mMDH2, mMDH1, Solyc01g090710_._3, LOC101258932, LOC101249428, LOC101244094, LOC101260072, LOC101261642, Solyc10g075175_._1, Solyc10g075170_._2, PAT, Solyc07g032740_._3

Subsystem: aspartatedegradationII